Folate transport and metabolism - Citrifermentans bremense
KEGG pathway gbn04981
Organism: Citrifermentans bremense (Prokaryotes > Bacteria > Thermodesulfobacteriota > Citrifermentans)
Projected from a reference pathway through KEGG orthologs, so not all of it need apply to this organism.
Class: Organismal Systems > Digestive system

## Genes
* metH (GEOBRER4_02730): 5-methyltetrahydrofolate--homocysteine methyltransferase [K00548; EC 2.1.1.13]
* glyA (GEOBRER4_11010): glycine hydroxymethyltransferase [K00600; EC 2.1.2.1]
